MapMan bin: Protein biosynthesis > translation initiation > Pre-Initiation Complex (PIC) module > eIF3 mRNA-to-PIC binding complex > component eIF3c
Species: Setaria viridis
Database: MapMan bin assignment (PLAZA 5.0)
Identifier: 17.4.1.3.3
Parent bin: Protein biosynthesis > translation initiation > Pre-Initiation Complex (PIC) module > eIF3 mRNA-to-PIC binding complex

Genes assigned to this bin (2):
- LOC117862018 (eukaryotic translation initiation factor 3 subunit C)
- LOC117843247 (eukaryotic translation initiation factor 3 subunit C)
